Pyrroloquinoline quinone biosynthesis in Litchfieldella anticariensis FP35 = DSM 16096

Class: Cofactor biosynthesis. Proteins placed by automatic annotation (unreviewed entries).

Member: pyrroloquinoline-quinone synthase (EC 1.3.3.11). Genes: pqqC (L861_20740, S2L2X5)
  6-(2-amino-2-carboxyethyl)-7,8-dioxo-1,2,3,4,7,8-hexahydroquinoline-2,4-dicarboxylate + 3 O2 = pyrroloquinoline quinone + 2 H2O2 + 2 H2O + H(+) [RHEA:10692]
Other members. Genes: pqqD (L861_20745, S2KJF0), pqqB (L861_20735, S2KNN2)
